Organism: Dioscorea dumetorum
Source: MapMan bin assignment (PLAZA 5.0)

Genes assigned to this bin (6):
DDU823G0015, DDU430G0012, DDU500G0409, DDU867G0005, DDU180G0013, DDU102G0163

MapMan bin: Cytoskeleton organisation > microfilament network > actin polymerisation > formin actin filament elongation factor activities > group-II formin
Identifier: 20.2.2.6.2
Parent bin: Cytoskeleton organisation > microfilament network > actin polymerisation > formin actin filament elongation factor activities
